Pyrimidine catabolism in Staphylococcus saprophyticus subsp saprophyticus KACC 16562
Subsystem of AGORA2 Staphylococcus saprophyticus subsp saprophyticus KACC 16562, a genome-scale metabolic model of Staphylococcus saprophyticus subsp saprophyticus KACC 16562, version 2.01. It holds 13 reactions and 14 genes.

1. ATP:2-deoxy-5-hydroxymethylcytidine-5-diphosphate phosphotransferase (2DOHMC5DPT)
   2-Deoxy-5-hydroxymethylcytidine-5-diphosphate + ATP <=> 2-Deoxy-5-hydroxymethylcytidine-5-triphosphate + ADP  (cytosol)
   Genes: WP_002483252.1

2. dCTP aminohydrolase (dUMP-forming) (DCTPAH)
   dCTP + 2 H2O => dUMP + Ammonium + Diphosphate  (cytosol)
   Genes: SSME_RS06545 or WP_002483164.1
   MetaNetX MNXR93919

3. Deoxycytidine Deaminase (DCYTD), EC 3.5.4.5
   Deoxycytidine + H2O + H+ => Deoxyuridine + Ammonium  (cytosol)
   Genes: (WP_002483164.1 or SSME_RS06545) or SSME_RS09350
   Rhea 13436; KEGG R02485; MetaNetX MNXR97207

4. Dihydropyrimidinase (5, 6-Dihydrouracil) (DHPM1), EC 3.5.2.2
   5,6-dihydrouracil + H2O => N-carbamoyl-beta-alaninate + H+  (cytosol)
   Genes: SSME_RS11460
   Rhea 16124; KEGG R02269; MetaNetX MNXR97432

5. DUTP Diphosphatase (DUTPDP), EC 3.6.1.-, 3.6.1.23, 3.6.1.9
   dUTP + H2O => dUMP + H+ + Diphosphate  (cytosol)
   Genes: SSME_RS05230 or (SSME_RS10695 or WP_002483975.1)
   Rhea 10251; KEGG R02100; MetaNetX MNXR97822

6. 5, 6-Dihydrouracil:NAD+ Oxidoreductase (r0236), EC 1.3.1.1
   5,6-dihydrouracil + NAD+ => H+ + NADH + uracil  (cytosol)
   Genes: WP_002483353.1 or SSME_RS07515
   MetaNetX MNXR5810

7. Pyrimidine-Nucleoside Phosphorylase (Uracil) (PYNP2r), EC 2.4.2.2, 2.4.2.3
   phosphate + Uridine <=> alpha-D-Ribose 1-phosphate + uracil  (cytosol)
   Genes: SSME_RS03695 or WP_011302654.1
   Rhea 24391; KEGG R01876; MetaNetX MNXR103377

8. pyrimidine nucleoside phosphorylase cytosine (PYNP1r), EC 2.4.2.2
   cytosine + alpha-D-Ribose 1-phosphate <=> Cytidine + phosphate  (cytosol)
   Genes: SSME_RS03695 or WP_011302654.1
   MetaNetX MNXR4547

9. Cytidine Deaminase (CYTD), EC 3.5.4.5
   Cytidine + H2O + H+ => Ammonium + Uridine  (cytosol)
   Genes: (WP_002483164.1 or SSME_RS06545) or SSME_RS09350
   Rhea 16072; KEGG R01878; MetaNetX MNXR97039

10. 5, 6-Dihydrothymine:NAD+ Oxidoreductase (r0330), EC 1.3.1.1
   H+ + NADH + Thymine => 5,6-dihydrothymine + NAD+  (cytosol)
   Genes: SSME_RS07515 or WP_002483353.1
   KEGG R01414; MetaNetX MNXR105323

11. Dihydropyrimidinase (Dihydrothymine) (DHPM2), EC 3.5.2.2
   5,6-dihydrothymine + H2O => 3-Ureidoisobutyrate + H+  (cytosol)
   Genes: SSME_RS11460
   MetaNetX MNXR97433

12. ATP:Deoxycitidine 5-Phosphotransferase (r0377), EC 2.7.1.74
   ATP + Deoxycytidine => ADP + dCMP + H+  (cytosol)
   Genes: WP_002484099.1
   MetaNetX MNXR1459

13. dCMP deaminase irreversible (DCMPDAi)
   dCMP + H2O + H+ => dUMP + Ammonium  (cytosol)
   Genes: SSME_RS06450